EMBL GEMs Rhizobium miluonense HAMBI 2971: Folate Metabolism
Organism: Rhizobium miluonense HAMBI 2971
13 reactions and 14 genes.
The model file names no subsystems; reactions are grouped by the subsystem or pathway that their identifiers have in BiGG, VMH, KEGG or MetaCyc, so a group may be only a fragment of its pathway.

- 2-Amino-4-hydroxy-6-(erythro-1,2,3-trihydroxypropyl)dihydropteridine triphosphate + 3 H2O → Dihydroneopterin + 2 H+ + 3 Phosphate in the cytosol. Alkaline phosphatase  Dihydroneopterin (EC 3.1.3.1), encoded by WP_092854446.1.
- NADPH + Folate → 7,8-Dihydrofolate + NADP+ in the cytosol. Folate reductase (EC 1.5.1.3), encoded by WP_092853316.1.
- Glycolaldehyde + H2O + NAD+ → Glycolate + 2 H+ + NADH in the cytosol. Glycolaldehyde dehydrogenase (EC 1.2.1.21), encoded by WP_092852076.1 or WP_092856661.1.
- 5,10-Methylenetetrahydrofolate + NADP+ ⇌ 5,10-Methenyltetrahydrofolate + NADPH in the cytosol. Methylenetetrahydrofolate dehydrogenase (NADP) (EC 1.5.1.5), encoded by WP_092846818.1.
- H2O + 5,10-Methenyltetrahydrofolate ⇌ 10-Formyltetrahydrofolate + H+ in the cytosol. Methenyltetrahydrofolate cyclohydrolase (EC 3.5.4.9), encoded by WP_092846818.1 or WP_092853418.1.
- 10-Formyltetrahydrofolate + H2O → Formate + H+ + 5,6,7,8-Tetrahydrofolate in the cytosol. Formyltetrahydrofolate deformylase (EC 3.5.1.10), encoded by WP_092846601.1 or WP_092846820.1 or WP_092855659.1.
- ATP + Formate + 5,6,7,8-Tetrahydrofolate → 10-Formyltetrahydrofolate + ADP + Phosphate in the cytosol. Formate-tetrahydrofolate ligase (EC 6.3.4.3), encoded by WP_092853418.1.
- H2O + 5,10-Methenyltetrahydrofolate → 5-Formyltetrahydrofolate + H+ in the cytosol. Tetrahydrofolate aminomethyltransferase (EC 2.1.2.10), encoded by WP_092852287.1.
- 5-Formyltetrahydrofolate + H+ → H2O + 5,10-Methenyltetrahydrofolate in the cytosol. Aminomethyltransferase (EC 2.1.2.10), encoded by WP_092850575.1 or WP_092855961.1.
- 5-Formyltetrahydrofolate + ATP → ADP + 5,10-Methenyltetrahydrofolate + Phosphate in the cytosol. 5 formethyltetrahydrofolate cyclo ligase (EC 6.3.3.2), encoded by WP_092850575.1.
- 2 H+ + 5,10-Methylenetetrahydrofolate + NADH → 5-Methyltetrahydrofolate + NAD+ in the cytosol. 5,10-methylenetetrahydrofolate reductase (NADH) (EC 1.5.1.20), encoded by WP_092850853.1.
- H+ + 5,10-Methylenetetrahydrofolate + NADH → 5-Methyltetrahydrofolate + NAD+ in the cytosol. 5,10-methylenetetrahydrofolate reductase (NADH) (EC 1.5.1.20), encoded by WP_092850853.1.
- 2 H+ + 5,10-Methylenetetrahydrofolate + NADPH → 5-Methyltetrahydrofolate + NADP+ in the cytosol. 5 10 methylenetetrahydrofolatereductase  NADPH (EC 1.5.1.20), encoded by WP_092856273.1.